Iron-sulfur cluster biosynthesis in BD1-7 clade bacterium

Class: Cofactor biosynthesis. Proteins placed by automatic annotation (unreviewed entries).

Member: cysteine desulfurase (EC 2.8.1.7). Genes: iscS (OPDIPICF_00465, A0A5S9N1J6)
  (sulfur carrier)-H + L-cysteine = (sulfur carrier)-SH + L-alanine [RHEA:43892]
